One subsystem of AGORA2 Cetobacterium somerae ATCC BAA 47401, a genome-scale metabolic model of Cetobacterium somerae ATCC BAA 47401, version 2.01: 13 reactions and 16 genes.

1. Adenosylhomocysteinase, EC 3.3.1.1
   S-Adenosyl-L-homocysteine + H2O ⇌ Adenosine + L-homocysteine  (cytosol)
   Genes: g.209858.CDS.2535

2. O-Acetyl-L-homoserine acetate-lyase, EC 2.5.1.49
   O-Acetyl-L-homoserine + Reduced thioredoxin + thiosulfate(2-) ⇌ Acetate + H+ + L-homocysteine + Sulfite + Oxidized thioredoxin  (cytosol)
   Genes: g.209858.CDS.1620

3. Methionine Synthase, EC 2.1.1.13
   5-Methyltetrahydrofolate + L-homocysteine → H+ + L-methionine + 5,6,7,8-Tetrahydrofolate  (cytosol)
   Genes: g.209858.CDS.888 or g.209858.CDS.1553

4. Methionine Adenosyltransferase, EC 2.5.1.6
   ATP + H2O + L-methionine → S-Adenosyl-L-methionine + phosphate + Diphosphate  (cytosol)
   Genes: g.209858.CDS.1242

5. L-methionine-S-oxide reductase, reversible, EC 1.8.4.13, 1.8.4.14
   L-Methionine Sulfoxide + Reduced thioredoxin ⇌ H2O + L-methionine + Oxidized thioredoxin  (cytosol)
   Genes: g.209858.CDS.1519 or g.209858.CDS.292 or g.209858.CDS.1618

6. S-adenosylhomocysteine nucleosidase reversible, EC 3.2.2.9
   S-Adenosyl-L-homocysteine + H2O ⇌ Adenine + S-Ribosyl-L-homocysteine  (cytosol)
   Genes: (g.209858.CDS.958 or g.209858.CDS.2161 or g.209858.CDS.981) and (g.209858.CDS.2161 or g.209858.CDS.981 or g.209858.CDS.958)

7. O-acetylhomoserine (thiol)-lyase, EC 2.5.1.49
   O-Acetyl-L-homoserine + Hydrogen sulfide → Acetate + H+ + L-homocysteine  (cytosol)
   Genes: g.209858.CDS.1620

8. homoserine O-succinyltransferase, EC 2.3.1.46
   L-homoserine + Succinyl-CoA → CoA + O-Succinyl-L-homoserine  (cytosol)
   Genes: g.209858.CDS.1659

9. O-succinylhomoserine lyase (H2S), irreversible, EC 4.2.99.9
   Hydrogen sulfide + O-Succinyl-L-homoserine → H+ + L-homocysteine + Succinate  (cytosol)
   Genes: g.209858.CDS.1620

10. 3-Mercaptolactate:NAD+ Oxidoreductase, EC 1.1.1.27
   3-Mercaptolactate + NAD+ ⇌ H+ + 3-mercaptopyruvate + NADH  (cytosol)
   Genes: g.209858.CDS.695

11. 3-Mercaptopyruvate Sulfurtransferase, EC 2.8.1.2
   hydrogen cyanide + 3-mercaptopyruvate → H+ + Pyruvate + thiocyanate  (cytosol)
   Genes: g.209858.CDS.2677

12. Serine acetyltransferase (EC 2.3.1.30)
   Acetyl-CoA + L-serine → O-Acetyl-L-serine + CoA  (cytosol)
   Genes: g.209858.CDS.2524

13. L-Serine Ammonia-Lyase Ec:4.3.1.17
   L-serine → Ammonium + Pyruvate  (cytosol)
   Genes: g.209858.CDS.1916

Genes: g.209858.CDS.2535, g.209858.CDS.958, g.209858.CDS.2161, g.209858.CDS.981, g.209858.CDS.1620, g.209858.CDS.1659, g.209858.CDS.695, g.209858.CDS.2677, g.209858.CDS.1242, g.209858.CDS.888, g.209858.CDS.1553, g.209858.CDS.1519, g.209858.CDS.292, g.209858.CDS.1618, g.209858.CDS.2524, g.209858.CDS.1916

Subsystem: Methionine and cysteine metabolism